Porphyrin metabolism - Thioflavicoccus mobilis
KEGG pathway tmb00860
Organism: Thioflavicoccus mobilis (Prokaryotes > Bacteria > other Gammaproteobacteria > Thioflavicoccus)
Derived from the reference map by orthology, which does not show that the pathway is active here.
Class: Metabolism > Metabolism of cofactors and vitamins

Porphyrins are a group of chemical compounds with the backbone ring structure consisting of four linked pyrrole units. Metal complexes of porphyrins, as well as those of corrinoids with the one-carbon shorter ring structure, play important biological roles. They include iron-containing heme, magnesium-containing chlorophyll, nickel-containing coenzyme F430 and cobalt-containing cobamide (such as vitamin B12 coenzyme) as shown in this map.

Heme biosynthesis, plants and bacteria, glutamate => heme (module M00121, complete in this genome)
1) L-Glutamate => L-Glutamyl-tRNA(Glu). tRNA(Glu) + L-Glutamate + ATP <=> L-Glutamyl-tRNA(Glu) + Diphosphate + AMP (R05578, EC 6.1.1.17). Catalysed by glutamyl-tRNA synthetase: Thimo_2078.
2) L-Glutamyl-tRNA(Glu) => (S)-4-Amino-5-oxopentanoate. L-Glutamyl-tRNA(Glu) + NADPH + H+ <=> (S)-4-Amino-5-oxopentanoate + tRNA(Glu) + NADP+ (R04109, EC 1.2.1.70). Catalysed by glutamyl-tRNA reductase: Thimo_3131.
3) (S)-4-Amino-5-oxopentanoate => 5-Aminolevulinate. 5-Aminolevulinate <=> (S)-4-Amino-5-oxopentanoate (R02272, EC 5.4.3.8). Catalysed by glutamate-1-semialdehyde 2,1-aminomutase: Thimo_0069.
4) 5-Aminolevulinate => Porphobilinogen. 2 5-Aminolevulinate <=> Porphobilinogen + 2 H2O (R00036, EC 4.2.1.24). Catalysed by porphobilinogen synthase: Thimo_0133.
5) Porphobilinogen => Hydroxymethylbilane. 4 Porphobilinogen + H2O <=> Hydroxymethylbilane + 4 Ammonia (R00084, EC 2.5.1.61). Catalysed by hydroxymethylbilane synthase: Thimo_1359.
6) Hydroxymethylbilane => Uroporphyrinogen III. Hydroxymethylbilane <=> Uroporphyrinogen III + H2O (R03165, EC 4.2.1.75). Catalysed by uroporphyrinogen-III synthase: Thimo_1360.
7) Uroporphyrinogen III => Coproporphyrinogen III. Uroporphyrinogen III <=> Coproporphyrinogen III + 4 CO2 (R03197, EC 4.1.1.37). Catalysed by uroporphyrinogen decarboxylase: Thimo_3618.
8) Coproporphyrinogen III => Protoporphyrinogen IX. Coproporphyrinogen III + Oxygen <=> Protoporphyrinogen IX + 2 CO2 + 2 H2O (R03220, EC 1.3.3.3). Catalysed by coproporphyrinogen III oxidase: Thimo_0836. Alternatively: Coproporphyrinogen III + 2 S-Adenosyl-L-methionine <=> Protoporphyrinogen IX + 2 CO2 + 2 L-Methionine + 2 5'-Deoxyadenosine (R06895, EC 1.3.98.3). Catalysed by oxygen-independent coproporphyrinogen III oxidase: Thimo_0426, Thimo_2790.
9) Protoporphyrinogen IX => Protoporphyrin. Protoporphyrinogen IX + 3 Oxygen <=> Protoporphyrin + 3 Hydrogen peroxide (R03222, EC 1.3.3.4). Catalysed by protoporphyrinogen/coproporphyrinogen III oxidase: Thimo_2123.
10) Protoporphyrin => Heme. Protoporphyrin + Fe2+ <=> Heme + 2 H+ (R00310, EC 4.98.1.1). Catalysed by protoporphyrin/coproporphyrin ferrochelatase: Thimo_1839.

Siroheme biosynthesis, glutamyl-tRNA => siroheme (module M00846, complete in this genome)
1) L-Glutamyl-tRNA(Glu) => (S)-4-Amino-5-oxopentanoate. Reaction R04109 (Thimo_3131), as in step 2 of module M00121.
2) (S)-4-Amino-5-oxopentanoate => 5-Aminolevulinate. Reaction R02272 (Thimo_0069), as in step 3 of module M00121.
3) 5-Aminolevulinate => Porphobilinogen. Reaction R00036 (Thimo_0133), as in step 4 of module M00121.
4) Porphobilinogen => Hydroxymethylbilane. Reaction R00084 (Thimo_1359), as in step 5 of module M00121.
5) Hydroxymethylbilane => Uroporphyrinogen III. Reaction R03165 (Thimo_1360), as in step 6 of module M00121.
6) Uroporphyrinogen III => Precorrin 2. 2 S-Adenosyl-L-methionine + Uroporphyrinogen III <=> 2 S-Adenosyl-L-homocysteine + Precorrin 2 (R03194, EC 2.1.1.107). Catalysed by uroporphyrin-III C-methyltransferase / precorrin-2 dehydrogenase / sirohydrochlorin ferrochelatase: Thimo_2640.
7) Precorrin 2 => Sirohydrochlorin. Precorrin 2 + NAD+ <=> Sirohydrochlorin + NADH + H+ (R03947, EC 1.3.1.76). Catalysed by uroporphyrin-III C-methyltransferase / precorrin-2 dehydrogenase / sirohydrochlorin ferrochelatase: Thimo_2640.
8) Sirohydrochlorin => Siroheme. Siroheme + 2 H+ <=> Fe2+ + Sirohydrochlorin (R02864, EC 4.99.1.4). Catalysed by uroporphyrin-III C-methyltransferase / precorrin-2 dehydrogenase / sirohydrochlorin ferrochelatase: Thimo_2640.

Cobalamin biosynthesis, anaerobic, uroporphyrinogen III => sirohydrochlorin => cobyrinate a,c-diamide (module M00924, partly present)
1) Uroporphyrinogen III => Precorrin 2. Reaction R03194 (Thimo_2640), as in step 6 of module M00846.
2) Precorrin 2 => Sirohydrochlorin. Reaction R03947 (Thimo_2640), as in step 7 of module M00846.
3) Sirohydrochlorin => Cobalt-sirohydrochlorin. Reaction R05807. No gene is listed for this step.
4) Cobalt-sirohydrochlorin => Cobalt-factor III. Cobalt-sirohydrochlorin + S-Adenosyl-L-methionine <=> Cobalt-factor III + S-Adenosyl-L-homocysteine (R05808, EC 2.1.1.151). Catalysed by precorrin-2/cobalt-factor-2 C20-methyltransferase: Thimo_3555.
5) Cobalt-factor III => Cobalt-precorrin 4. S-Adenosyl-L-methionine + Cobalt-factor III + Reduced acceptor <=> S-Adenosyl-L-homocysteine + Cobalt-precorrin 4 + Acceptor (R11580, EC 2.1.1.272). Catalysed by precorrin-3B C17-methyltransferase / cobalt-factor III methyltransferase: Thimo_3554.
6) Cobalt-precorrin 4 => Cobalt-precorrin 5A. Cobalt-precorrin 4 + S-Adenosyl-L-methionine <=> Cobalt-precorrin 5A + S-Adenosyl-L-homocysteine (R05810, EC 2.1.1.271). Catalysed by precorrin-4/cobalt-precorrin-4 C11-methyltransferase: Thimo_3550.
7) Cobalt-precorrin 5A => Cobalt-precorrin 5B. Cobalt-precorrin 5A + H2O <=> Cobalt-precorrin 5B + Acetaldehyde (R07772, EC 3.7.1.12). Catalysed by cobalt-precorrin 5A hydrolase: Thimo_3551.
8) Cobalt-precorrin 5B => Cobalt-precorrin 6. Reaction R07773. No gene is listed for this step.
9) Cobalt-precorrin 6 => Cobalt-dihydro-precorrin 6. Cobalt-precorrin 6 + NADH + H+ <=> Cobalt-dihydro-precorrin 6 + NAD+ (R05812, EC 1.3.1.106). Catalysed by precorrin-6A/cobalt-precorrin-6A reductase: Thimo_3553.
10) Cobalt-dihydro-precorrin 6 => Cobalt-precorrin 7. Cobalt-dihydro-precorrin 6 + S-Adenosyl-L-methionine <=> Cobalt-precorrin 7 + S-Adenosyl-L-homocysteine + CO2 (R07774, EC 2.1.1.196). Catalysed by precorrin-6B C5,15-methyltransferase / cobalt-precorrin-6B C5,C15-methyltransferase: Thimo_3552.
11) Cobalt-precorrin 7 => Cobalt-precorrin 8. Cobalt-precorrin 7 + S-Adenosyl-L-methionine <=> Cobalt-precorrin 8 + S-Adenosyl-L-homocysteine (R07775, EC 2.1.1.289). Catalysed by precorrin-6B C5,15-methyltransferase / cobalt-precorrin-6B C5,C15-methyltransferase: Thimo_3552.
12) Cobalt-precorrin 8 <=> Cobyrinate (R05814, EC 5.4.99.60). Catalysed by precorrin-8X/cobalt-precorrin-8 methylmutase: Thimo_3556.
13) Cobyrinate => Cob(II)yrinate a,c diamide. Cobyrinate + 2 L-Glutamine + 2 ATP + 2 H2O <=> Cob(II)yrinate a,c diamide + 2 L-Glutamate + 2 ADP + 2 Orthophosphate (R05815, EC 6.3.5.11). Catalysed by cobyrinic acid a,c-diamide synthase: Thimo_0155, Thimo_0500.

Cobalamin biosynthesis, cobyrinate a,c-diamide => cobalamin (module M00122, partly present)
1) Cob(II)yrinate a,c diamide => Adenosyl cobyrinate a,c diamide. Reaction R12184. No gene is listed for this step.
2) Adenosyl cobyrinate a,c diamide => Adenosyl cobyrinate hexaamide. Adenosyl cobyrinate a,c diamide + 4 L-Glutamine + 4 ATP + 4 H2O <=> Adenosyl cobyrinate hexaamide + 4 L-Glutamate + 4 Orthophosphate + 4 ADP (R05225, EC 6.3.5.10). Catalysed by adenosylcobyric acid synthase: Thimo_3406, Thimo_0473, Thimo_0484.
3) Adenosyl cobyrinate hexaamide => Adenosyl cobinamide. ATP + Adenosyl cobyrinate hexaamide + (R)-1-Aminopropan-2-ol <=> ADP + Orthophosphate + Adenosyl cobinamide (R07302, EC 6.3.1.10). Catalysed by cobalamin biosynthesis protein CobC: Thimo_3405; adenosylcobinamide-phosphate synthase: Thimo_0501.
4) Adenosyl cobinamide => Adenosyl cobinamide phosphate. Adenosyl cobinamide + ATP <=> Adenosyl cobinamide phosphate + ADP (R05221, EC 2.7.1.156). Catalysed by adenosylcobinamide kinase / adenosylcobinamide-phosphate guanylyltransferase: Thimo_0502. Alternatively: Adenosyl cobinamide + GTP <=> Adenosyl cobinamide phosphate + GDP (R06558, EC 2.7.1.156). Catalysed by adenosylcobinamide kinase / adenosylcobinamide-phosphate guanylyltransferase: Thimo_0502.
* Alternative to steps 3-4: Adenosyl cobyrinate hexaamide => Adenosyl cobinamide phosphate. Adenosyl cobyrinate hexaamide + D-1-Aminopropan-2-ol O-phosphate + ATP <=> Adenosyl cobinamide phosphate + ADP + Orthophosphate (R06529, EC 6.3.1.10). Catalysed by cobalamin biosynthesis protein CobC: Thimo_3405; adenosylcobinamide-phosphate synthase: Thimo_0501.
5) Adenosyl cobinamide phosphate => Adenosine-GDP-cobinamide. Adenosyl cobinamide phosphate + GTP <=> Adenosine-GDP-cobinamide + Diphosphate (R05222, EC 2.7.7.62). Catalysed by adenosylcobinamide kinase / adenosylcobinamide-phosphate guanylyltransferase: Thimo_0502.
6) New starting compound: Dimethylbenzimidazole => N1-(5-Phospho-alpha-D-ribosyl)-5,6-dimethylbenzimidazole. Nicotinate D-ribonucleotide + Dimethylbenzimidazole <=> Nicotinate + N1-(5-Phospho-alpha-D-ribosyl)-5,6-dimethylbenzimidazole + H+ (R04148, EC 2.4.2.21). Catalysed by nicotinate-nucleotide--dimethylbenzimidazole phosphoribosyltransferase: Thimo_3407.
7) N1-(5-Phospho-alpha-D-ribosyl)-5,6-dimethylbenzimidazole => alpha-Ribazole. N1-(5-Phospho-alpha-D-ribosyl)-5,6-dimethylbenzimidazole + H2O <=> alpha-Ribazole + Orthophosphate (R04594, EC 3.1.3.73). Catalysed by alpha-ribazole phosphatase: Thimo_3123, Thimo_3560.
8) Adenosine-GDP-cobinamide + alpha-Ribazole => Cobamide coenzyme. Cobamide coenzyme + GMP <=> Adenosine-GDP-cobinamide + alpha-Ribazole (R05223, EC 2.7.8.26). Catalysed by adenosylcobinamide-GDP ribazoletransferase: Thimo_3122.

Cobalamin biosynthesis, aerobic, uroporphyrinogen III => precorrin 2 => cobyrinate a,c-diamide (module M00925, partly present)
1) Uroporphyrinogen III => Precorrin 2. Reaction R03194 (Thimo_2640), as in step 6 of module M00846.
2) Precorrin 2 => Precorrin 3A. S-Adenosyl-L-methionine + Precorrin 2 <=> S-Adenosyl-L-homocysteine + Precorrin 3A + H+ (R03948, EC 2.1.1.130). Catalysed by precorrin-2/cobalt-factor-2 C20-methyltransferase: Thimo_3555.
3) Precorrin 3A => Precorrin 3B. Reaction R05217. No gene is listed for this step.
4) Precorrin 3B => Precorrin 4. S-Adenosyl-L-methionine + Precorrin 3B <=> S-Adenosyl-L-homocysteine + Precorrin 4 (R05180, EC 2.1.1.131). Catalysed by precorrin-3B C17-methyltransferase / cobalt-factor III methyltransferase: Thimo_3554.
5) Precorrin 4 => Precorrin 5. S-Adenosyl-L-methionine + Precorrin 4 <=> S-Adenosyl-L-homocysteine + Precorrin 5 (R05181, EC 2.1.1.133). Catalysed by precorrin-4/cobalt-precorrin-4 C11-methyltransferase: Thimo_3550.
6) Precorrin 5 => Precorrin 6X. Precorrin 6X + Acetate + S-Adenosyl-L-homocysteine <=> Precorrin 5 + S-Adenosyl-L-methionine + H2O (R05219, EC 2.1.1.152). Catalysed by precorrin-6A synthase: Thimo_0503.
7) Precorrin 6X => Precorrin 6Y. Precorrin 6Y + NADP+ <=> Precorrin 6X + NADPH + H+ (R05150, EC 1.3.1.54). Catalysed by precorrin-6A/cobalt-precorrin-6A reductase: Thimo_3553.
8) Precorrin 6Y => Precorrin 8X. 2 S-Adenosyl-L-methionine + Precorrin 6Y <=> 2 S-Adenosyl-L-homocysteine + Precorrin 8X + CO2 (R05149, EC 2.1.1.132). Catalysed by precorrin-6B C5,15-methyltransferase / cobalt-precorrin-6B C5,C15-methyltransferase: Thimo_3552.
9) Precorrin 8X <=> Hydrogenobyrinate (R05177, EC 5.4.99.61). Catalysed by precorrin-8X/cobalt-precorrin-8 methylmutase: Thimo_3556.
10) Hydrogenobyrinate => Hydrogenobyrinate a,c diamide. Hydrogenobyrinate + 2 L-Glutamine + 2 ATP + 2 H2O <=> Hydrogenobyrinate a,c diamide + 2 Orthophosphate + 2 L-Glutamate + 2 ADP (R05224, EC 6.3.5.9). Catalysed by cobyrinic acid a,c-diamide synthase: Thimo_0155, Thimo_0500.
11) Hydrogenobyrinate a,c diamide => Cob(II)yrinate a,c diamide. Reaction R05227. No gene is listed for this step.

Heme biosynthesis, bacteria, glutamyl-tRNA => coproporphyrin III => heme (module M00926, partly present)
1) L-Glutamyl-tRNA(Glu) => (S)-4-Amino-5-oxopentanoate. Reaction R04109 (Thimo_3131), as in step 2 of module M00121.
2) (S)-4-Amino-5-oxopentanoate => 5-Aminolevulinate. Reaction R02272 (Thimo_0069), as in step 3 of module M00121.
3) 5-Aminolevulinate => Porphobilinogen. Reaction R00036 (Thimo_0133), as in step 4 of module M00121.
4) Porphobilinogen => Hydroxymethylbilane. Reaction R00084 (Thimo_1359), as in step 5 of module M00121.
5) Hydroxymethylbilane => Uroporphyrinogen III. Reaction R03165 (Thimo_1360), as in step 6 of module M00121.
6) Uroporphyrinogen III => Coproporphyrinogen III. Reaction R03197 (Thimo_3618), as in step 7 of module M00121.
7) Coproporphyrinogen III => Coproporphyrin III. Coproporphyrinogen III + 3 Oxygen <=> Coproporphyrin III + 3 Hydrogen peroxide (R04178, EC 1.3.3.15). Catalysed by protoporphyrinogen/coproporphyrinogen III oxidase: Thimo_2123.
8) Coproporphyrin III => Fe-coproporphyrin III. Fe-coproporphyrin III + 2 H+ <=> Coproporphyrin III + Fe2+ (R11329, EC 4.99.1.9). Catalysed by protoporphyrin/coproporphyrin ferrochelatase: Thimo_1839.
9) Fe-coproporphyrin III => Heme. Reaction R11522. No gene is listed for this step.

Further reactions
* Uroporphyrinogen I => Coproporphyrinogen I. Uroporphyrinogen I <=> Coproporphyrinogen I + 4 CO2 (R04972, EC 4.1.1.37). Catalysed by uroporphyrinogen decarboxylase: Thimo_3618.
* Protoporphyrin => Magnesium protoporphyrin. ATP + Protoporphyrin + Magnesium cation + H2O <=> ADP + Orthophosphate + Magnesium protoporphyrin + 2 H+ (R03877, EC 6.6.1.1). Catalysed by magnesium chelatase subunit H: Thimo_2772, Thimo_3023; magnesium chelatase subunit D: Thimo_3014; magnesium chelatase subunit I: Thimo_3015.
* Magnesium protoporphyrin => Magnesium protoporphyrin monomethyl ester. S-Adenosyl-L-methionine + Magnesium protoporphyrin <=> S-Adenosyl-L-homocysteine + Magnesium protoporphyrin monomethyl ester (R04237, EC 2.1.1.11). Catalysed by magnesium-protoporphyrin O-methyltransferase: Thimo_3021.
* Divinylprotochlorophyllide => Protochlorophyllide. Divinylprotochlorophyllide + 2 H+ <=> Protochlorophyllide (R06271). Catalysed by divinyl protochlorophyllide a 8-vinyl-reductase: Thimo_2791.
* Chlorophyllide => Chlorophyll a. Chlorophyllide + Phytyl diphosphate <=> Chlorophyll a + Diphosphate (R06284, EC 2.5.1.62). Catalysed by chlorophyll/bacteriochlorophyll a synthase: Thimo_0921.
* Chlorophyllide => 3-Vinylbacteriochlorophyllide a. Chlorophyllide + 2 Reduced ferredoxin + ATP + H2O + 2 H+ <=> 3-Vinylbacteriochlorophyllide a + 2 Oxidized ferredoxin + ADP + Orthophosphate (R09053, EC 1.3.7.15). Catalysed by 3,8-divinyl chlorophyllide a/chlorophyllide a reductase subunit X: Thimo_3005; 3,8-divinyl chlorophyllide a/chlorophyllide a reductase subunit Y: Thimo_3004; 3,8-divinyl chlorophyllide a/chlorophyllide a reductase subunit Z: Thimo_3003.
* 3-Vinylbacteriochlorophyllide a => 3-Hydroxyethylbacteriochlorophyllide a. 3-Vinylbacteriochlorophyllide a + H2O <=> 3-Hydroxyethylbacteriochlorophyllide a (R09054, EC 4.2.1.165). Catalysed by 3-vinyl bacteriochlorophyllide hydratase: Thimo_3026.
* 3-Hydroxyethylbacteriochlorophyllide a => Bacteriochlorophyllide a. 3-Hydroxyethylbacteriochlorophyllide a + NAD+ <=> Bacteriochlorophyllide a + NADH + H+ (R09055, EC 1.1.1.396). Catalysed by bacteriochlorophyllide a dehydrogenase: Thimo_3006.
* Bacteriochlorophyllide b => Geranylgeranyl bacteriochlorophyllide b. Bacteriochlorophyllide b + Geranylgeranyl diphosphate <=> Geranylgeranyl bacteriochlorophyllide b + Diphosphate (R11517, EC 2.5.1.133). Catalysed by chlorophyll/bacteriochlorophyll a synthase: Thimo_0921.
* Geranylgeranyl bacteriochlorophyllide b => Bacteriochlorophyll b. Geranylgeranyl bacteriochlorophyllide b + 3 NADPH + 3 H+ <=> Bacteriochlorophyll b + 3 NADP+ (R11518, EC 1.3.1.111). Catalysed by geranylgeranyl diphosphate/geranylgeranyl-bacteriochlorophyllide a reductase: Thimo_0922.
* Bacteriochlorophyllide a => Geranylgeranyl bacteriochlorophyllide a. Geranylgeranyl diphosphate + Bacteriochlorophyllide a <=> Geranylgeranyl bacteriochlorophyllide a + Diphosphate (R11514, EC 2.5.1.133). Catalysed by chlorophyll/bacteriochlorophyll a synthase: Thimo_0921.
* Geranylgeranyl bacteriochlorophyllide a => Bacteriochlorophyll a. Bacteriochlorophyll a + 3 NADP+ <=> Geranylgeranyl bacteriochlorophyllide a + 3 NADPH + 3 H+ (R11226, EC 1.3.1.111). Catalysed by geranylgeranyl diphosphate/geranylgeranyl-bacteriochlorophyllide a reductase: Thimo_0922.
* Chlorophyllide => 3-Hydroxyethylchlorophyllide a. Chlorophyllide + H2O <=> 3-Hydroxyethylchlorophyllide a (R09059, EC 4.2.1.165). Catalysed by 3-vinyl bacteriochlorophyllide hydratase: Thimo_3026.
* 3-Hydroxyethylchlorophyllide a => 3-Hydroxyethylbacteriochlorophyllide a. 3-Hydroxyethylchlorophyllide a + 2 Reduced ferredoxin + ATP + H2O + 2 H+ <=> 3-Hydroxyethylbacteriochlorophyllide a + 2 Oxidized ferredoxin + ADP + Orthophosphate (R09060, EC 1.3.7.15). Catalysed by 3,8-divinyl chlorophyllide a/chlorophyllide a reductase subunit X: Thimo_3005; 3,8-divinyl chlorophyllide a/chlorophyllide a reductase subunit Y: Thimo_3004; 3,8-divinyl chlorophyllide a/chlorophyllide a reductase subunit Z: Thimo_3003.
* Chlorophyllide b => Chlorophyll b. Chlorophyllide b + Phytyl diphosphate <=> Chlorophyll b + Diphosphate (R09067, EC 2.5.1.62). Catalysed by chlorophyll/bacteriochlorophyll a synthase: Thimo_0921.
* Protochlorophyllide => Chlorophyllide. Chlorophyllide + Oxidized ferredoxin + 2 ADP + 2 Orthophosphate <=> Protochlorophyllide + Reduced ferredoxin + 2 ATP + 2 H2O (R06282, EC 1.3.7.7). Catalysed by light-independent protochlorophyllide reductase subunit L: Thimo_3022; light-independent protochlorophyllide reductase subunit N: Thimo_3025; light-independent protochlorophyllide reductase subunit B: Thimo_3024.
* 13(1)-Oxo-magnesium-protoporphyrin IX 13-monomethyl ester => Divinylprotochlorophyllide. 13(1)-Oxo-magnesium-protoporphyrin IX 13-monomethyl ester + S-Adenosyl-L-methionine <=> Divinylprotochlorophyllide + 5'-Deoxyadenosine + L-Methionine (R06270, EC 1.21.98.3). Catalysed by anaerobic magnesium-protoporphyrin IX monomethyl ester cyclase: Thimo_0493.
* 13(1)-Hydroxy-magnesium-protoporphyrin IX 13-monomethyl ester => 13(1)-Oxo-magnesium-protoporphyrin IX 13-monomethyl ester. 13(1)-Hydroxy-magnesium-protoporphyrin IX 13-monomethyl ester + S-Adenosyl-L-methionine <=> 13(1)-Oxo-magnesium-protoporphyrin IX 13-monomethyl ester + 5'-Deoxyadenosine + L-Methionine (R06269, EC 1.21.98.3). Catalysed by anaerobic magnesium-protoporphyrin IX monomethyl ester cyclase: Thimo_0493.
* Magnesium protoporphyrin monomethyl ester => 13(1)-Hydroxy-magnesium-protoporphyrin IX 13-monomethyl ester. Magnesium protoporphyrin monomethyl ester + S-Adenosyl-L-methionine + H2O <=> 13(1)-Hydroxy-magnesium-protoporphyrin IX 13-monomethyl ester + 5'-Deoxyadenosine + L-Methionine (R06268, EC 1.21.98.3). Catalysed by anaerobic magnesium-protoporphyrin IX monomethyl ester cyclase: Thimo_0493.
* Fe2+ => Fe3+. Oxygen + 4 Fe2+ + 4 H+ <=> 4 Fe3+ + 2 H2O (R00078, EC 1.16.3.1). Catalysed by bacterioferritin: Thimo_2049, Thimo_2050, Thimo_2955.

Compounds on the reference map, across all species
L-Glutamate; Heme; Glycine; L-Threonine; Cobamide coenzyme; 5-Aminolevulinate; Bilirubin; Biliverdin; Cytochrome c; Cob(II)alamin; Siroheme; Cob(I)alamin; Porphobilinogen; Aquacob(III)alamin; Hydroxymethylbilane; Uroporphyrinogen III; Protoporphyrinogen IX; Hemoglobin; Chlorophyllide; Protoporphyrin; Precorrin 2; Uroporphyrin III; 4,5-Dioxopentanoate; Cyanocobalamin; Protochlorophyllide; L-Glutamyl-tRNA(Glu); Transferrin[Fe(II)]2; Dimethylbenzimidazole; Transferrin[Fe(III)]2; (R)-1-Aminopropan-2-ol; Coproporphyrinogen III; Aminoimidazole ribotide; Magnesium protoporphyrin; (S)-4-Amino-5-oxopentanoate; D-1-Aminopropan-2-ol O-phosphate; Magnesium protoporphyrin monomethyl ester; N1-(5-Phospho-alpha-D-ribosyl)-5,6-dimethylbenzimidazole; Chlorophyll a; Chlorophyll b; Uroporphyrinogen I; Uroporphyrin I; Coproporphyrinogen I; Coproporphyrin I; Coproporphyrin III; Precorrin 3A; Cobyrinate; Cobinamide; alpha-Ribazole; Coenzyme F430; Sirohydrochlorin; Apoferritin; Apotransferrin; Oxyhemoglobin; Myoglobin; Cytochrome a; Catalase; Peroxidase; (3Z)-Phycocyanobilin; Bilirubin beta-diglucuronide; L-Urobilinogen; I-Urobilinogen; D-Urobilinogen; L-Urobilin; Urobilin; D-Urobilin; Pheophytin a; Bacteriopheophytin; (3Z)-Phycoerythrobilin; (3Z)-Phytochromobilin; Precorrin 6Y; Precorrin 6X; Hydrogenobyrinate; Precorrin 3B; Precorrin 4; Precorrin 8X; Precorrin 5; Hydrogenobyrinate a,c diamide; Cob(II)yrinate a,c diamide; Cob(I)yrinate a,c diamide; Adenosyl cobyrinate a,c diamide; Adenosyl cobyrinate hexaamide; Adenosyl cobinamide; Adenosyl cobinamide phosphate; Adenosine-GDP-cobinamide; Bacteriochlorophyll a; Bacteriochlorophyll b; Cobalt-sirohydrochlorin; Cobalt-precorrin 4; Cobalt-precorrin 6; Cobalt-dihydro-precorrin 6; Cobalt-precorrin 8; 15,16-Dihydrobiliverdin; 13(1)-Hydroxy-magnesium-protoporphyrin IX 13-monomethyl ester; 13(1)-Oxo-magnesium-protoporphyrin IX 13-monomethyl ester; Divinylprotochlorophyllide; Divinyl chlorophyllide a; Divinylchlorophyll a; Zn-Bacteriochlorophyll a; L-Threonine O-3-phosphate; Fe2+; Fe3+; Heme A; Heme O; Cobalt-precorrin 5A; Cobalt-precorrin 5B; Cobalt-precorrin 7; 7(1)-Hydroxychlorophyllide a; Chlorophyllide b; Cobalt-factor III; Pheophorbide a; Red chlorophyll catabolite; Pyropheophorbide a; Primary fluorescent chlorophyll catabolite; 7(1)-Hydroxychlorophyll a; 3-Vinylbacteriochlorophyllide a; 3-Hydroxyethylbacteriochlorophyllide a; 3-Hydroxyethylchlorophyllide a; Bacteriochlorophyllide a; Bacteriochlorophyllide b; 8-Ethyl-12-methyl-3-vinylbacteriochlorophyllide d; Bacteriochlorophyllide d; Bacteriochlorophyllide c; Bacteriochlorophyll d; Bacteriochlorophyll c; Ferritin; 5-Oxo-delta-bilirubin; Geranylgeranyl bacteriochlorophyllide a; Fe-coproporphyrin III; 8,12-Diethyl-3-vinylbacteriochlorophyllide d; 12-Ethyl-8-propyl-3-vinylbacteriochlorophyllide d; 12-Ethyl-8-isobutyl-3-vinylbacteriochlorophyllide d; 8-Ethyl-12-methylbacteriochlorophyllide d; 8,12-Diethylbacteriochlorophyllide d; 12-Ethyl-8-propylbacteriochlorophyllide d; 12-Ethyl-8-isobutylbacteriochlorophyllide d; Geranylgeranyl bacteriochlorophyllide b; Nickel-sirohydrochlorin; Nickel-sirohydrochlorin a,c-diamide; 15,17(3)-Seco-F430-17(3)-acid; Bacteriochlorophyllide e; Biliverdin-IX-delta; Biliverdin-IX-beta; 5-Hydroxybenzimidazole; 12,18-Didecarboxysiroheme; Dihydro-heme d1; Heme d1; 5-Methoxybenzimidazole; 5-Methoxy-6-methylbenzimidazole

Modules complete in this genome
* Heme biosynthesis, plants and bacteria, glutamate => heme (M00121)
* Siroheme biosynthesis, glutamyl-tRNA => siroheme (M00846)

Related pathways
* Purine metabolism; Alanine, aspartate and glutamate metabolism; Glycine, serine and threonine metabolism; Riboflavin metabolism
